Fatty acid reduction for biolumincescence in Streptomyces puniciscabiei

Class: Lipid metabolism. Proteins placed by automatic annotation (unreviewed entries).

Member: long-chain-fatty-acyl-CoA reductase (EC 1.2.1.50). Genes: FB563_6394 (A0A542THF0)
  a long-chain fatty aldehyde + NADP(+) + CoA = a long-chain fatty acyl-CoA + NADPH + H(+) [RHEA:15437]
